Chlorocyclohexane and chlorobenzene degradation - Adhaeretor mobilis
KEGG pathway amob00361
Organism: Adhaeretor mobilis (Prokaryotes > Bacteria > Planctomycetota > Adhaeretor)
The steps and any description are KEGG's general ones. This genome's genes are matched to them by orthology.
Class: Metabolism > Xenobiotics biodegradation and metabolism

Reactions:
- 2,5-Dichloro-carboxymethylenebut-2-en-4-olide => 2,5-Dichloro-4-oxohex-2-enedioate. 2,5-Dichloro-carboxymethylenebut-2-en-4-olide + H2O <=> 2,5-Dichloro-4-oxohex-2-enedioate (R06835, EC 3.1.1.45). Catalysed by carboxymethylenebutenolidase: clcD (HG15A2_19190).
- cis-2-Chloro-4-carboxymethylenebut-2-en-1,4-olide => 2-Chloromaleylacetate. cis-2-Chloro-4-carboxymethylenebut-2-en-1,4-olide + H2O <=> 2-Chloromaleylacetate (R05511, EC 3.1.1.45). Catalysed by carboxymethylenebutenolidase: clcD.
- trans-4-Carboxymethylenebut-2-en-4-olide => 2-Maleylacetate. trans-4-Carboxymethylenebut-2-en-4-olide + H2O <=> 2-Maleylacetate (R06838, EC 3.1.1.45). Catalysed by carboxymethylenebutenolidase: clcD.
- cis-4-Carboxymethylenebut-2-en-4-olide => 2-Maleylacetate. cis-4-Carboxymethylenebut-2-en-4-olide + H2O <=> 2-Maleylacetate (R03893, EC 3.1.1.45). Catalysed by carboxymethylenebutenolidase: clcD.
- Protoanemonin => cis-Acetylacrylate. Protoanemonin + H2O <=> cis-Acetylacrylate (R05510, EC 3.1.1.45). Catalysed by carboxymethylenebutenolidase: clcD.
- 2,3,5-Trichlorodienelactone => 2,3,5-Trichloromaleylacetate. 2,3,5-Trichlorodienelactone + H2O <=> 2,3,5-Trichloromaleylacetate (R09136, EC 3.1.1.45). Catalysed by carboxymethylenebutenolidase: clcD.
